MapMan bin: Amino acid metabolism > degradation > branched-chain amino acid > 3-hydroxyisobutyryl-CoA hydrolase (CHY)
Species: Sorghum bicolor
Database: MapMan bin assignment (PLAZA 5.0)
Identifier: 4.2.7.4
Parent bin: Amino acid metabolism > degradation > branched-chain amino acid

Genes assigned to this bin (4):
LOC8055611 LOC8076335 LOC8086011 LOC8058111
